Organism: Arabidopsis thaliana
Source: MapMan bin assignment (MapMan store resource 532)

Component VPS11 (1):
VPS11

Component VPS16/VCL1 (1):
- VCL1 (vacuoleless1 (VCL1))

Component VPS18 (1):
- AT1G12470 (zinc ion binding protein)

Component VPS33 (1):
ATVPS33

Component VPS39 (1):
EMB2754

Component VPS41/VAM2 (1):
VPS41

Component VPS3 (1):
AT1G22860

Component VPS8 (1):
- SETH5 (transducin family protein / WD-40 repeat family protein)

MapMan bin: Vesicle trafficking > multi-pathway trafficking regulation > vesicle tethering > HOPS/CORVET tethering complexes
Identifier: 22.5.2.9
Parent bin: Vesicle trafficking > multi-pathway trafficking regulation > vesicle tethering
Child terms with annotated genes: Vesicle trafficking > multi-pathway trafficking regulation > vesicle tethering > HOPS/CORVET tethering complexes > component VPS11 (1); Vesicle trafficking > multi-pathway trafficking regulation > vesicle tethering > HOPS/CORVET tethering complexes > component VPS16/VCL1 (1); Vesicle trafficking > multi-pathway trafficking regulation > vesicle tethering > HOPS/CORVET tethering complexes > component VPS18 (1); Vesicle trafficking > multi-pathway trafficking regulation > vesicle tethering > HOPS/CORVET tethering complexes > component VPS33 (1); Vesicle trafficking > multi-pathway trafficking regulation > vesicle tethering > HOPS/CORVET tethering complexes > HOPS-specific component VPS39 (1); Vesicle trafficking > multi-pathway trafficking regulation > vesicle tethering > HOPS/CORVET tethering complexes > HOPS-specific component VPS41/VAM2 (1); Vesicle trafficking > multi-pathway trafficking regulation > vesicle tethering > HOPS/CORVET tethering complexes > CORVET-specific component VPS3 (1); Vesicle trafficking > multi-pathway trafficking regulation > vesicle tethering > HOPS/CORVET tethering complexes > CORVET-specific component VPS8 (1)
